Chorismate biosynthesis in Streptomyces abyssalis

Class: Metabolic intermediate biosynthesis. Proteins placed by automatic annotation (unreviewed entries).

Sub-pathway: chorismate from D-erythrose 4-phosphate and phosphoenolpyruvate
Step 1 of 7: 3-deoxy-7-phosphoheptulonate synthase (EC 2.5.1.54). Genes: AN215_19440 (A0A1E7JKY9)
  D-erythrose 4-phosphate + phosphoenolpyruvate + H2O = 7-phospho-2-dehydro-3-deoxy-D-arabino-heptonate + phosphate [RHEA:14717]
Step 2 of 7: 3-dehydroquinate synthase (EC 4.2.3.4). Genes: aroB (AN215_01575, A0A1E7JU69)
  7-phospho-2-dehydro-3-deoxy-D-arabino-heptonate = 3-dehydroquinate + phosphate [RHEA:21968]
Step 3 of 7: 3-dehydroquinate dehydratase (EC 4.2.1.10). Genes: aroQ (AN215_05725, A0A1E7JSU4)
  3-dehydroquinate = 3-dehydroshikimate + H2O [RHEA:21096]
Step 4 of 7: shikimate dehydrogenase (NADP(+)) (EC 1.1.1.25). Genes: aroE (AN215_05720, A0A1E7JSU2)
  shikimate + NADP(+) = 3-dehydroshikimate + NADPH + H(+) [RHEA:17737]
Step 5 of 7: shikimate kinase (EC 2.7.1.71). Genes: aroK (AN215_01580, A0A1E7JU82)
  shikimate + ATP = 3-phosphoshikimate + ADP + H(+) [RHEA:13121]
Step 6 of 7: 3-phosphoshikimate 1-carboxyvinyltransferase (EC 2.5.1.19). Genes: aroA (AN215_23855, A0A1E7JGF7), aroA (AN215_18785, A0A1E7JKM7), AN215_18790 (A0A1E7JKR2)
  3-phosphoshikimate + phosphoenolpyruvate = 5-O-(1-carboxyvinyl)-3-phosphoshikimate + phosphate [RHEA:21256]
Step 7 of 7: chorismate synthase (EC 4.2.3.5). Genes: aroC (AN215_01585, A0A1E7JU74)
  5-O-(1-carboxyvinyl)-3-phosphoshikimate = chorismate + phosphate [RHEA:21020]
